AGORA2 Staphylococcus pettenkoferi VCU012: Glycerophospholipid metabolism (part 2 of 2)
Organism: Staphylococcus pettenkoferi VCU012
161 reactions and 22 genes.

82. isopentadecanoyl-1-acylglycerol-3-phosphate O-acyltransferase, EC 2.3.1.51
   1-isopentadecanoyl-sn-glycerol 3-phosphate (13-methyl-tetradecanoyl, iso-C15) + fa3coa,Iso-C15:0 CoA Isopentadecanoyl-CoA → CoA + H+ + 1,2-diisopentadecanoyl-sn-glycerol 3-phosphate (13-methyl-tetradecanoyl, iso-C15)  (cytosol)
   Genes: g.28242.CDS.933
   MetaNetX MNXR28674

83. isopentadecanoyl-phosphatidate cytidylyltransferase, EC 2.7.7.41
   CTP + H+ + 1,2-diisopentadecanoyl-sn-glycerol 3-phosphate (13-methyl-tetradecanoyl, iso-C15) → CDP-1,2-diisopentadecanoylglycerol (13-methyl-tetradecanoyl, iso-C15) + Diphosphate  (cytosol)
   Genes: g.28242.CDS.1209
   MetaNetX MNXR80504

84. isopentadecanoyl-CDPdiacylglycerolsn-glycerol-3-phosphate 3-phosphatidyltransferase, EC 2.7.8.5
   CDP-1,2-diisopentadecanoylglycerol (13-methyl-tetradecanoyl, iso-C15) + Glycerol 3-phosphate → CMP + H+ + Phosphatidylglycerophosphate (13-methyltetradecanoyl, iso-C15)  (cytosol)
   Genes: g.28242.CDS.1372
   MetaNetX MNXR28719

85. isohexadecanoyl-glycerol-3-phosphate O-acyltransferase, EC 2.3.1.15
   Glycerol 3-phosphate + H+ + fa6coa,Iso-C16:0 CoA Isohexadecanoyl-CoA → 1-isohexadecanoyl-sn-glycerol 3-phosphate (14-methyl-pentadecanoyl, iso-C16) + CoA  (cytosol)
   Genes: g.28242.CDS.1566 and g.28242.CDS.1597
   MetaNetX MNXR28667

86. isohexadecanoyl-1-acylglycerol-3-phosphate O-acyltransferase, EC 2.3.1.51
   1-isohexadecanoyl-sn-glycerol 3-phosphate (14-methyl-pentadecanoyl, iso-C16) + fa6coa,Iso-C16:0 CoA Isohexadecanoyl-CoA → CoA + H+ + 1,2-diisohexadecanoyl-sn-glycerol 3-phosphate (14-methyl-pentadecanoyl, iso-C16)  (cytosol)
   Genes: g.28242.CDS.933
   MetaNetX MNXR28676

87. isohexadecanoyl-phosphatidate cytidylyltransferase, EC 2.7.7.41
   CTP + H+ + 1,2-diisohexadecanoyl-sn-glycerol 3-phosphate (14-methyl-pentadecanoyl, iso-C16) → CDP-1,2-diisohexadecanoylglycerol (14-methyl-pentadecanoyl, iso-C16) + Diphosphate  (cytosol)
   Genes: g.28242.CDS.1209
   MetaNetX MNXR80506

88. isohexadecanoyl-CDPdiacylglycerolsn-glycerol-3-phosphate 3-phosphatidyltransferase, EC 2.7.8.5
   CDP-1,2-diisohexadecanoylglycerol (14-methyl-pentadecanoyl, iso-C16) + Glycerol 3-phosphate → CMP + H+ + Phosphatidylglycerophosphate (14-methylpentadecanoyl, iso-C16)  (cytosol)
   Genes: g.28242.CDS.1372
   MetaNetX MNXR28721

89. isoheptadecanoyl-glycerol-3-phosphate O-acyltransferase, EC 2.3.1.15
   Glycerol 3-phosphate + fa11coa, Iso-C17:0 CoA Isoheptadecanoyl-CoA → 1-isoheptadecanoyl-sn-glycerol 3-phosphate (15-methyl-hexadecanoyl, iso-C17) + CoA  (cytosol)
   Genes: g.28242.CDS.1566 and g.28242.CDS.1597
   MetaNetX MNXR28662

90. isoheptadecanoyl-1-acylglycerol-3-phosphate O-acyltransferase, EC 2.3.1.51
   1-isoheptadecanoyl-sn-glycerol 3-phosphate (15-methyl-hexadecanoyl, iso-C17) + fa11coa, Iso-C17:0 CoA Isoheptadecanoyl-CoA → CoA + 1,2-diisoheptadecanoyl-sn-glycerol 3-phosphate (15-methyl-hexadecanoyl, iso-C17)  (cytosol)
   Genes: g.28242.CDS.933
   MetaNetX MNXR28672

91. isoheptadecanoyl-phosphatidate cytidylyltransferase, EC 2.7.7.41
   CTP + H+ + 1,2-diisoheptadecanoyl-sn-glycerol 3-phosphate (15-methyl-hexadecanoyl, iso-C17) → CDP-1,2-diisoheptadecanoylglycerol (15-methyl-hexadecanoyl, iso-C17) + Diphosphate  (cytosol)
   Genes: g.28242.CDS.1209
   MetaNetX MNXR80501

92. isoheptadecanoyl-CDPdiacylglycerolsn-glycerol-3-phosphate 3-phosphatidyltransferase, EC 2.7.8.5
   CDP-1,2-diisoheptadecanoylglycerol (15-methyl-hexadecanoyl, iso-C17) + Glycerol 3-phosphate → CMP + H+ + Phosphatidylglycerophosphate (15-methyl-hexadecanoyl, iso-C17)  (cytosol)
   Genes: g.28242.CDS.1372
   MetaNetX MNXR28716

93. isoheptadecanoyl-Phosphatidylglycerophosphate phosphohydrolase, EC 3.1.3.27
   H2O + Phosphatidylglycerophosphate (15-methyl-hexadecanoyl, iso-C17) → Phosphatidylglycerol (15-methyl-hexadecanoyl, iso-C17) + phosphate  (cytosol)
   MetaNetX MNXR28722

94. isoheptadecanoyl-CDPdiacylglycerol-serine O-phosphatidyltransferase, EC 2.7.8.8
   CDP-1,2-diisoheptadecanoylglycerol (15-methyl-hexadecanoyl, iso-C17) + L-serine → CMP + H+ + Phosphatidylserine (15-methyl-hexadecanoyl, iso-C17)  (cytosol)
   MetaNetX MNXR28683

95. isoheptadecanoyl-phosphatidylserine decarboxylase, EC 4.1.1.65
   H+ + Phosphatidylserine (15-methyl-hexadecanoyl, iso-C17) → CO2 + Phosphatidylethanolamine (15-methyl-hexadecanoyl, iso-C17)  (cytosol)
   MetaNetX MNXR28689

96. isoheptadecanoyl-phosphatidic acid phosphatase, EC 3.1.3.4
   H2O + 1,2-diisoheptadecanoyl-sn-glycerol 3-phosphate (15-methyl-hexadecanoyl, iso-C17) → 1,2-Diisoheptadecanoyl-sn-glycerol + phosphate  (cytosol)
   MetaNetX MNXR28695

97. isoheptadecanoyl-Diacylglycerol kinase, EC 2.7.1.107
   1,2-Diisoheptadecanoyl-sn-glycerol + ATP → ADP + H+ + 1,2-diisoheptadecanoyl-sn-glycerol 3-phosphate (15-methyl-hexadecanoyl, iso-C17)  (cytosol)
   Genes: g.28242.CDS.492
   MetaNetX MNXR28710

98. glycerol-3-phosphate cytidylyltransferase, EC 2.7.7.39
   CTP + Glycerol 3-phosphate + H+ → CDPglycerol + Diphosphate  (cytosol)
   Genes: g.28242.CDS.1419
   MetaNetX MNXR99874

99. Glycerol-3-Phosphate Dehydrogenase (NAD), EC 1.1.1.94
   Glycerol 3-phosphate + NAD+ ⇌ Dihydroxyacetone phosphate + H+ + NADH  (cytosol)
   Genes: g.28242.CDS.1392 or g.28242.CDS.1392
   MetaNetX MNXR2438

100. glycerol-3-phosphate dehydrogenase (NADP), EC 1.1.1.94
   Glycerol 3-phosphate + NADP+ → Dihydroxyacetone phosphate + H+ + NADPH  (cytosol)
   Genes: g.28242.CDS.1392 or g.28242.CDS.1392
   Rhea 11099; KEGG R00844; MetaNetX MNXR99877

101. glycerol-3-phosphate dehydrogenase (ubiquinone-8), EC 1.1.99.5
   Glycerol 3-phosphate + Ubiquinone-8 → Dihydroxyacetone phosphate + Ubiquinol-8  (cytosol)
   Genes: g.28242.CDS.1684
   MetaNetX MNXR69074

102. glycerol-3-phosphate dehydrogenase (menaquinone-8), EC 1.1.99.5
   Glycerol 3-phosphate + Menaquinone 8 → Dihydroxyacetone phosphate + Menaquinol 8  (cytosol)
   Genes: g.28242.CDS.1684
   MetaNetX MNXR26706

103. glycerol-3-phosphate dehydrogenase (demethylmenaquinone-8), EC 1.1.99.5
   2-Demethylmenaquinone 8 + Glycerol 3-phosphate → 2-Demethylmenaquinol 8 + Dihydroxyacetone phosphate  (cytosol)
   Genes: g.28242.CDS.1684
   MetaNetX MNXR69075

104. glycerol 3 phosphate dehydrogenase FAD irreversible
   FAD + Glycerol 3-phosphate → Dihydroxyacetone phosphate + FADH2  (cytosol)
   Genes: g.28242.CDS.1684

105. Phosphatidylserine syntase (n-C18:0), EC 2.7.8.8
   CDP-1,2-dioctadecanoylglycerol + L-serine → CMP + H+ + phosphatidylserine (dioctadecanoyl, n-C18:0)  (cytosol)
   MetaNetX MNXR69817

106. Phosphatidylserine decarboxylase (n-C18:0), EC 4.1.1.65
   H+ + phosphatidylserine (dioctadecanoyl, n-C18:0) → CO2 + phosphatidylethanolamine (dioctadecanoyl, n-C18:0)  (cytosol)
   MetaNetX MNXR69806

107. anteisopentadecanoyl-UDP-glucosyltransferase (monoglucosyl)
   1,2-Dianteisopentadecanoyl-sn-glycerol + UDPglucose ⇌ H+ + Monoglucosyl-1,2 dianteisopentadecanoylglycerol + UDP  (cytosol)
   Genes: g.28242.CDS.1020
   MetaNetX MNXR80532

108. anteisopentadecanoyl-UDP-glucosyltransferase (diglucosyl)
   Monoglucosyl-1,2 dianteisopentadecanoylglycerol + UDPglucose ⇌ Diglucosyl-1,2 dianteisopentadecanoylglycerol + H+ + UDP  (cytosol)
   Genes: g.28242.CDS.1020
   MetaNetX MNXR80523

109. apolipoprotein N acyl transferase, EC 2.3.1.-
   Acetyl-CoA + H2O + 2,3,4,5-Tetrahydrodipicolinate ⇌ N Acetyl L 2 amino 6 oxopimelate + CoA  (cytosol)
   Genes: 904314.5.1050.peg
   MetaNetX MNXR7835

110. 6-carboxyhexanoate-CoA ligase, EC 6.2.1.14
   ATP + CoA + Pimelate → AMP + Pimeloyl-CoA + Diphosphate  (cytosol)
   MetaNetX MNXR1141

111. diacylglycerol kinase (n-C12:0), EC 2.7.1.107
   1,2-Diacyl-sn-glycerol (didodecanoyl, n-C12:0) + ATP → ADP + H+ + 1,2-didodecanoyl-sn-glycerol 3-phosphate  (cytosol)
   Genes: g.28242.CDS.492
   MetaNetX MNXR94179

112. diacylglycerol kinase (n-C14:0), EC 2.7.1.107
   1,2-Diacyl-sn-glycerol (ditetradecanoyl, n-C14:0) + ATP → ADP + H+ + 1,2-ditetradecanoyl-sn-glycerol 3-phosphate  (cytosol)
   Genes: g.28242.CDS.492
   MetaNetX MNXR94180

113. diacylglycerol kinase (n-C14:1), EC 2.7.1.107
   1,2-Diacyl-sn-glycerol (ditetradec-7-enoyl, n-C14:1) + ATP → ADP + H+ + 1,2-ditetradec-7-enoyl-sn-glycerol 3-phosphate  (cytosol)
   Genes: g.28242.CDS.492
   MetaNetX MNXR94181

114. diacylglycerol kinase (n-C16:0), EC 2.7.1.107
   1,2-Diacyl-sn-glycerol (dihexadecanoyl, n-C16:0) + ATP → ADP + H+ + 1,2-dihexadecanoyl-sn-glycerol 3-phosphate  (cytosol)
   Genes: g.28242.CDS.492
   MetaNetX MNXR82117

115. diacylglycerol kinase (n-C16:1), EC 2.7.1.107
   1,2-Diacyl-sn-glycerol (dihexadec-9-enoyl, n-C16:1) + ATP → ADP + H+ + 1,2-dihexadec-9-enoyl-sn-glycerol 3-phosphate  (cytosol)
   Genes: g.28242.CDS.492
   MetaNetX MNXR94182

116. diacylglycerol kinase (n-C18:0), EC 2.7.1.107
   1,2-Diacyl-sn-glycerol (dioctadecanoyl, n-C18:0) + ATP → ADP + H+ + 1,2-dioctadecanoyl-sn-glycerol 3-phosphate  (cytosol)
   Genes: g.28242.CDS.492
   MetaNetX MNXR94183

117. diacylglycerol kinase (n-C18:1), EC 2.7.1.107
   1,2-Diacyl-sn-glycerol (dioctadec-11-enoyl, n-C18:1) + ATP → ADP + H+ + 1,2-dioctadec-11-enoyl-sn-glycerol 3-phosphate  (cytosol)
   Genes: g.28242.CDS.492
   MetaNetX MNXR94184

118. Glycerophosphodiester Phosphodiesterase (Glycerophosphocholine), EC 3.1.4.2, 3.1.4.46
   sn-Glycero-3-phosphocholine + H2O → Choline + Glycerol 3-phosphate + H+  (cytosol)
   Genes: g.28242.CDS.402 or g.28242.CDS.387 or g.28242.CDS.2222
   Rhea 16064; KEGG R01030; MetaNetX MNXR100410

119. Choline Kinase, EC 2.7.1.32
   ATP + Choline → ADP + choline phosphate(1-) + H+  (cytosol)
   Genes: g.28242.CDS.1109
   Rhea 12840; KEGG R01021; MetaNetX MNXR96702

120. anteisopentadecanoyl-Diacylglycerol kinase, EC 2.7.1.107
   1,2-Dianteisopentadecanoyl-sn-glycerol + ATP → ADP + H+ + 1,2-dianteisopentadecanoyl-sn-glycerol 3-phosphate (12-methyl-tetradecanoyl, anteiso-C15)  (cytosol)
   Genes: g.28242.CDS.492
   MetaNetX MNXR28714

121. isohexadecanoyl-Diacylglycerol kinase, EC 2.7.1.107
   1,2-Diisohexadecanoyl-sn-glycerol + ATP → ADP + H+ + 1,2-diisohexadecanoyl-sn-glycerol 3-phosphate (14-methyl-pentadecanoyl, iso-C16)  (cytosol)
   Genes: g.28242.CDS.492
   MetaNetX MNXR28715

122. isopentadecanoyl-Diacylglycerol kinase, EC 2.7.1.107
   1,2-Diisopentadecanoyl-sn-glycerol + ATP → ADP + H+ + 1,2-diisopentadecanoyl-sn-glycerol 3-phosphate (13-methyl-tetradecanoyl, iso-C15)  (cytosol)
   Genes: g.28242.CDS.492
   MetaNetX MNXR28713

123. isotetradecanoyl-Diacylglycerol kinase, EC 2.7.1.107
   1,2-Diisotetradecanoyl-sn-glycerol + ATP → ADP + H+ + 1,2-diisotetradecanoyl-sn-glycerol 3-phosphate (12-methyl-tridecanoyl, iso-C14)  (cytosol)
   Genes: g.28242.CDS.492
   MetaNetX MNXR28712

124. Lysophospholipase L1 (2-acylglycerophosphoethanolamine, n-C12:0), EC 3.1.1.5
   1-Acyl-sn-glycero-3-phosphoethanolamine (n-C12:0) + H2O → laurate + sn-Glycero-3-phosphoethanolamine + H+  (cytosol)
   Genes: g.28242.CDS.2166 or g.28242.CDS.1547
   MetaNetX MNXR94194

125. Glycerophosphodiester phosphodiesterase (Glycerophosphoethanolamine), EC 3.1.4.46
   sn-Glycero-3-phosphoethanolamine + H2O → Ethanolamine + Glycerol 3-phosphate + H+  (cytosol)
   Genes: g.28242.CDS.402 or g.28242.CDS.387 or g.28242.CDS.2222
   MetaNetX MNXR2803

126. Lysophospholipase L1 (2-acylglycerophosphoethanolamine, n-C14:0), EC 3.1.1.5
   1-Acyl-sn-glycero-3-phosphoethanolamine (n-C14:0) + H2O → sn-Glycero-3-phosphoethanolamine + H+ + tetradecanoate (n-C14:0)  (cytosol)
   Genes: g.28242.CDS.1547 or g.28242.CDS.2166
   MetaNetX MNXR3277

127. Lysophospholipase L1 (2-acylglycerophosphoethanolamine, n-C14:1), EC 3.1.1.5
   1-Acyl-sn-glycero-3-phosphoethanolamine (n-C14:1) + H2O → sn-Glycero-3-phosphoethanolamine + H+ + tetradecenoate (n-C14:1)  (cytosol)
   Genes: g.28242.CDS.2166 or g.28242.CDS.1547
   MetaNetX MNXR94195

128. Lysophospholipase L1 (2-acylglycerophosphoethanolamine, n-C16:0), EC 3.1.1.5
   1-Acyl-sn-glycero-3-phosphoethanolamine (n-C16:0) + H2O → sn-Glycero-3-phosphoethanolamine + H+ + Hexadecanoate (n-C16:0)  (cytosol)
   Genes: g.28242.CDS.1547 or g.28242.CDS.2166
   MetaNetX MNXR3279

129. Lysophospholipase L1 (2-acylglycerophosphoethanolamine, n-C16:1), EC 3.1.1.5
   1-Acyl-sn-glycero-3-phosphoethanolamine (n-C16:1) + H2O → sn-Glycero-3-phosphoethanolamine + H+ + Hexadecenoate (n-C16:1)  (cytosol)
   Genes: g.28242.CDS.1547 or g.28242.CDS.2166
   MetaNetX MNXR94196

130. Lysophospholipase L1 (2-acylglycerophosphoethanolamine, n-C18:0), EC 3.1.1.5
   1-Acyl-sn-glycero-3-phosphoethanolamine (n-C18:0) + H2O → sn-Glycero-3-phosphoethanolamine + H+ + octadecanoate (n-C18:0)  (cytosol)
   Genes: g.28242.CDS.2166 or g.28242.CDS.1547
   MetaNetX MNXR80382

131. Lysophospholipase L1 (2-acylglycerophosphoethanolamine, n-C18:1), EC 3.1.1.5
   1-Acyl-sn-glycero-3-phosphoethanolamine (n-C18:1) + H2O → sn-Glycero-3-phosphoethanolamine + H+ + octadecenoate (n-C18:1)  (cytosol)
   Genes: g.28242.CDS.1547 or g.28242.CDS.2166
   MetaNetX MNXR80383

132. Lysophospholipase L1 (2-acylglycerophosphoglycerol, n-C12:0), EC 3.1.1.5
   1-Acyl-sn-glycero-3-phosphoglycerol (n-C12:0) + H2O → laurate + Glycerophosphoglycerol + H+  (cytosol)
   Genes: g.28242.CDS.2166 or g.28242.CDS.1547
   MetaNetX MNXR94197

133. Glycerophosphodiester phosphodiesterase (Glycerophosphoglycerol), EC 3.1.4.46
   Glycerophosphoglycerol + H2O → Glycerol 3-phosphate + Glycerol + H+  (cytosol)
   Genes: g.28242.CDS.2222 or g.28242.CDS.402 or g.28242.CDS.387
   MetaNetX MNXR69183

134. Lysophospholipase L1 (2-acylglycerophosphoglycerol, n-C14:0), EC 3.1.1.5
   1-Acyl-sn-glycero-3-phosphoglycerol (n-C14:0) + H2O → Glycerophosphoglycerol + H+ + tetradecanoate (n-C14:0)  (cytosol)
   Genes: g.28242.CDS.2166 or g.28242.CDS.1547
   MetaNetX MNXR94198

135. Lysophospholipase L1 (2-acylglycerophosphoglycerol, n-C14:1), EC 3.1.1.5
   1-Acyl-sn-glycero-3-phosphoglycerol (n-C14:1) + H2O → Glycerophosphoglycerol + H+ + tetradecenoate (n-C14:1)  (cytosol)
   Genes: g.28242.CDS.1547 or g.28242.CDS.2166
   MetaNetX MNXR94199

136. Lysophospholipase L1 (2-acylglycerophosphoglycerol, n-C16:0), EC 3.1.1.5
   1-Acyl-sn-glycero-3-phosphoglycerol (n-C16:0) + H2O → Glycerophosphoglycerol + H+ + Hexadecanoate (n-C16:0)  (cytosol)
   Genes: g.28242.CDS.2166 or g.28242.CDS.1547
   MetaNetX MNXR94200

137. Lysophospholipase L1 (2-acylglycerophosphoglycerol, n-C16:1), EC 3.1.1.5
   1-Acyl-sn-glycero-3-phosphoglycerol (n-C16:1) + H2O → Glycerophosphoglycerol + H+ + Hexadecenoate (n-C16:1)  (cytosol)
   Genes: g.28242.CDS.1547 or g.28242.CDS.2166
   MetaNetX MNXR94201

138. Lysophospholipase L1 (2-acylglycerophosphoglycerol, n-C18:0), EC 3.1.1.5
   1-Acyl-sn-glycero-3-phosphoglycerol (n-C18:0) + H2O → Glycerophosphoglycerol + H+ + octadecanoate (n-C18:0)  (cytosol)
   Genes: g.28242.CDS.1547 or g.28242.CDS.2166
   MetaNetX MNXR94202

139. Lysophospholipase L1 (2-acylglycerophosphoglycerol, n-C18:1), EC 3.1.1.5
   1-Acyl-sn-glycero-3-phosphoglycerol (n-C18:1) + H2O → Glycerophosphoglycerol + H+ + octadecenoate (n-C18:1)  (cytosol)
   Genes: g.28242.CDS.1547 or g.28242.CDS.2166
   MetaNetX MNXR69346

140. Lysophospholipase L2 (2-acylglycerophosphotidate, n-C12:0), EC 3.1.1.5
   2-dodecanoyl-sn-glycerol 3-phosphate + H2O → laurate + Glycerol 3-phosphate + 2 H+  (cytosol)
   Genes: g.28242.CDS.2166 or g.28242.CDS.1547
   MetaNetX MNXR69347

141. Lysophospholipase L2 (2-acylglycerophosphotidate, n-C14:0), EC 3.1.1.5
   2-tetradecanoyl-sn-glycerol 3-phosphate + H2O → Glycerol 3-phosphate + 2 H+ + tetradecanoate (n-C14:0)  (cytosol)
   Genes: g.28242.CDS.1547 or g.28242.CDS.2166
   MetaNetX MNXR69348

142. Lysophospholipase L2 (2-acylglycerophosphotidate, n-C14:1), EC 3.1.1.5
   2-tetradec-7-enoyl-sn-glycerol 3-phosphate + H2O → Glycerol 3-phosphate + 2 H+ + tetradecenoate (n-C14:1)  (cytosol)
   Genes: g.28242.CDS.1547 or g.28242.CDS.2166
   MetaNetX MNXR69349

143. Lysophospholipase L2 (2-acylglycerophosphotidate, n-C16:0), EC 3.1.1.5
   2-hexadecanoyl-sn-glycerol 3-phosphate + H2O → Glycerol 3-phosphate + 2 H+ + Hexadecanoate (n-C16:0)  (cytosol)
   Genes: g.28242.CDS.1547 or g.28242.CDS.2166
   MetaNetX MNXR83224

144. Lysophospholipase L2 (2-acylglycerophosphotidate, n-C16:1), EC 3.1.1.5
   2-hexadec-9-enoyl-sn-glycerol 3-phosphate + H2O → Glycerol 3-phosphate + 2 H+ + Hexadecenoate (n-C16:1)  (cytosol)
   Genes: g.28242.CDS.1547 or g.28242.CDS.2166
   MetaNetX MNXR80385

145. Lysophospholipase L2 (2-acylglycerophosphotidate, n-C18:0), EC 3.1.1.5
   2-octadecanoyl-sn-glycerol 3-phosphate + H2O → Glycerol 3-phosphate + 2 H+ + octadecanoate (n-C18:0)  (cytosol)
   Genes: g.28242.CDS.2166 or g.28242.CDS.1547
   MetaNetX MNXR83225

146. Lysophospholipase L2 (2-acylglycerophosphotidate, n-C18:1), EC 3.1.1.5
   2-octadec-11-enoyl-sn-glycerol 3-phosphate + H2O → Glycerol 3-phosphate + 2 H+ + octadecenoate (n-C18:1)  (cytosol)
   Genes: g.28242.CDS.1547 or g.28242.CDS.2166
   MetaNetX MNXR69352

147. Lysophospholipase L2 (2-acylglycerophosphoethanolamine, n-C12:0), EC 3.1.1.5
   2-Acyl-sn-glycero-3-phosphoethanolamine (n-C12:0) + H2O → laurate + sn-Glycero-3-phosphoethanolamine + H+  (cytosol)
   Genes: g.28242.CDS.1547 or g.28242.CDS.2166
   MetaNetX MNXR94217

148. Lysophospholipase L2 (2-acylglycerophosphoethanolamine, n-C14:0), EC 3.1.1.5
   2-Acyl-sn-glycero-3-phosphoethanolamine (n-C14:0) + H2O → sn-Glycero-3-phosphoethanolamine + H+ + tetradecanoate (n-C14:0)  (cytosol)
   Genes: g.28242.CDS.2166 or g.28242.CDS.1547
   MetaNetX MNXR3312

149. Lysophospholipase L2 (2-acylglycerophosphoethanolamine, n-C14:1), EC 3.1.1.5
   2-Acyl-sn-glycero-3-phosphoethanolamine (n-C14:1) + H2O → sn-Glycero-3-phosphoethanolamine + H+ + tetradecenoate (n-C14:1)  (cytosol)
   Genes: g.28242.CDS.2166 or g.28242.CDS.1547
   MetaNetX MNXR94218

150. Lysophospholipase L2 (2-acylglycerophosphoethanolamine, n-C16:0), EC 3.1.1.5
   2-Acyl-sn-glycero-3-phosphoethanolamine (n-C16:0) + H2O → sn-Glycero-3-phosphoethanolamine + H+ + Hexadecanoate (n-C16:0)  (cytosol)
   Genes: g.28242.CDS.2166 or g.28242.CDS.1547
   MetaNetX MNXR69370

151. Lysophospholipase L2 (2-acylglycerophosphoethanolamine, n-C16:1), EC 3.1.1.5
   2-Acyl-sn-glycero-3-phosphoethanolamine (n-C16:1) + H2O → sn-Glycero-3-phosphoethanolamine + H+ + Hexadecenoate (n-C16:1)  (cytosol)
   Genes: g.28242.CDS.1547 or g.28242.CDS.2166
   MetaNetX MNXR94219

152. Lysophospholipase L2 (2-acylglycerophosphoethanolamine, n-C18:0), EC 3.1.1.5
   2-Acyl-sn-glycero-3-phosphoethanolamine (n-C18:0) + H2O → sn-Glycero-3-phosphoethanolamine + H+ + octadecanoate (n-C18:0)  (cytosol)
   Genes: g.28242.CDS.1547 or g.28242.CDS.2166
   MetaNetX MNXR69371

153. Lysophospholipase L2 (2-acylglycerophosphoethanolamine, n-C18:1), EC 3.1.1.5
   2-Acyl-sn-glycero-3-phosphoethanolamine (n-C18:1) + H2O → sn-Glycero-3-phosphoethanolamine + H+ + octadecenoate (n-C18:1)  (cytosol)
   Genes: g.28242.CDS.1547 or g.28242.CDS.2166
   MetaNetX MNXR94220

154. Lysophospholipase L2 (2-acylglycerophosphoglycerol, n-C12:0), EC 3.1.1.5
   2-Acyl-sn-glycero-3-phosphoglycerol (n-C12:0) + H2O → laurate + Glycerophosphoglycerol + H+  (cytosol)
   Genes: g.28242.CDS.1547 or g.28242.CDS.2166
   MetaNetX MNXR94221

155. Lysophospholipase L2 (2-acylglycerophosphoglycerol, n-C14:0), EC 3.1.1.5
   2-Acyl-sn-glycero-3-phosphoglycerol (n-C14:0) + H2O → Glycerophosphoglycerol + H+ + tetradecanoate (n-C14:0)  (cytosol)
   Genes: g.28242.CDS.1547 or g.28242.CDS.2166
   MetaNetX MNXR94222

156. Lysophospholipase L2 (2-acylglycerophosphoglycerol, n-C14:1), EC 3.1.1.5
   2-Acyl-sn-glycero-3-phosphoglycerol (n-C14:1) + H2O → Glycerophosphoglycerol + H+ + tetradecenoate (n-C14:1)  (cytosol)
   Genes: g.28242.CDS.1547 or g.28242.CDS.2166
   MetaNetX MNXR94223

157. Lysophospholipase L2 (2-acylglycerophosphoglycerol, n-C16:0), EC 3.1.1.5
   2-Acyl-sn-glycero-3-phosphoglycerol (n-C16:0) + H2O → Glycerophosphoglycerol + H+ + Hexadecanoate (n-C16:0)  (cytosol)
   Genes: g.28242.CDS.2166 or g.28242.CDS.1547
   MetaNetX MNXR94224

158. Lysophospholipase L2 (2-acylglycerophosphoglycerol, n-C16:1), EC 3.1.1.5
   2-Acyl-sn-glycero-3-phosphoglycerol (n-C16:1) + H2O → Glycerophosphoglycerol + H+ + Hexadecenoate (n-C16:1)  (cytosol)
   Genes: g.28242.CDS.1547 or g.28242.CDS.2166
   MetaNetX MNXR94225

159. Lysophospholipase L2 (2-acylglycerophosphoglycerol, n-C18:0), EC 3.1.1.5
   2-Acyl-sn-glycero-3-phosphoglycerol (n-C18:0) + H2O → Glycerophosphoglycerol + H+ + octadecanoate (n-C18:0)  (cytosol)
   Genes: g.28242.CDS.1547 or g.28242.CDS.2166
   MetaNetX MNXR94226

160. Lysophospholipase L2 (2-acylglycerophosphoglycerol, n-C18:1), EC 3.1.1.5
   2-Acyl-sn-glycero-3-phosphoglycerol (n-C18:1) + H2O → Glycerophosphoglycerol + H+ + octadecenoate (n-C18:1)  (cytosol)
   Genes: g.28242.CDS.1547 or g.28242.CDS.2166
   MetaNetX MNXR94227

161. Phosphoethanolamine Cytidyltransferase, EC 2.7.7.14
   CTP + O-phosphonatoethanaminium(1-) + H+ → CDP-ethanolamine(1-) + Diphosphate  (cytosol)
   Genes: g.28242.CDS.677
   Rhea 24595; KEGG R02038; MetaNetX MNXR102498